Cell cycle organisation > cell cycle control > cyclin-dependent regulation
Oryza brachyantha, MapMan bin assignment (PLAZA 5.0)

Identifier: 13.1.1
Parent bin: Cell cycle organisation > cell cycle control
Child terms with annotated genes: Cell cycle organisation > cell cycle control > cyclin-dependent regulation > cyclin activities (40); Cell cycle organisation > cell cycle control > cyclin-dependent regulation > cyclin-dependent protein kinase complex (14); Cell cycle organisation > cell cycle control > cyclin-dependent regulation > cyclin-dependent protein kinase inhibitor activities (8)

Cell cycle organisation > cell cycle control > cyclin-dependent regulation > cyclin activities (40):
LOC102699994, LOC102701307, LOC102702058, LOC102704082, LOC102705853, LOC102706645, LOC102708882, LOC102709161, LOC102710401, LOC102710673, LOC102711602, LOC102711700, LOC102712561, LOC102713818, LOC102713854, LOC102715285, LOC102715916, LOC102715973, LOC102716230, LOC102717440, LOC102718834, LOC102719913, LOC102721617, LOC102722927, OB01G18660,
OB01G21530, OB01G43230, OB02G11950, OB03G33900, OB03G34190, OB04G27450, OB04G33070, OB05G17330, OB06G18150, OB06G35770, OB07G24100, OB08G22430, OB09G19800, OB11G28150, OB12G23960

Cell cycle organisation > cell cycle control > cyclin-dependent regulation > cyclin-dependent protein kinase complex (14):
- LOC102717468 (cyclin-dependent kinases regulatory subunit 1-like)
- LOC102703065 (cyclin-dependent kinase E-1)
- OB02G11660
- LOC102701242 (cyclin-dependent kinase G-1)
- LOC102708388 (cyclin-dependent kinase B1-1)
- LOC102707112 (cyclin-dependent kinase G-2)
- LOC102707410 (cyclin-dependent kinase F-1)
- LOC102711909 (cyclin-dependent kinase B2-1)
- LOC102715663 (cyclin-dependent kinase C-1)
- OB01G53630
- OB05G23190
- LOC102712697 (cyclin-dependent kinase A-2)
- OB03G13700
- LOC102702679 (cyclin-dependent kinase C-3)

Cell cycle organisation > cell cycle control > cyclin-dependent regulation > cyclin-dependent protein kinase inhibitor activities (8):
LOC102714130 LOC102716661 OB02G40490 OB03G10590 OB03G28280 OB03G46210 OB11G10960 OB11G24910
